USP17L8: predicted functional interactions
Reactome functional interaction network. Organism: Homo sapiens.

- USP17L8 has a predicted functional interaction (classifier score) with USP27X (0.90).